LPS lipid A biosynthesis in Pseudothauera lacus

Class: Bacterial outer membrane biogenesis. Proteins placed by automatic annotation (unreviewed entries).

Member: glucosamine-1-phosphate N-acetyltransferase (EC 2.3.1.157); UDP-N-acetylglucosamine diphosphorylase (EC 2.7.7.23). Genes: glmU (C8261_11520, A0A2T4IDR3)
  alpha-D-glucosamine 1-phosphate + acetyl-CoA = N-acetyl-alpha-D-glucosamine 1-phosphate + CoA + H(+) [RHEA:13725]
  N-acetyl-alpha-D-glucosamine 1-phosphate + UTP + H(+) = UDP-N-acetyl-alpha-D-glucosamine + diphosphate [RHEA:13509]
Member: UDP-3-O-(3-hydroxymyristoyl)glucosamine N-acyltransferase (EC 2.3.1.191). Genes: lpxD (C8261_06575, A0A2T4IH01)
  a UDP-3-O-[(3R)-3-hydroxyacyl]-alpha-D-glucosamine + a (3R)-hydroxyacyl-[ACP] = a UDP-2-N,3-O-bis[(3R)-3-hydroxyacyl]-alpha-D-glucosamine + holo-[ACP] + H(+) [RHEA:53836]
Member: lipid-A-disaccharide synthase (EC 2.4.1.182). Genes: lpxB (C8261_06560, A0A2T4IH07)
  a lipid X + a UDP-2-N,3-O-bis[(3R)-3-hydroxyacyl]-alpha-D-glucosamine = a lipid A disaccharide + UDP + H(+) [RHEA:67828]
